EMBL GEMs Nocardia acidivorans NBRC 108247: 4 hydroxyphenylacetate catabolism
Organism: Nocardia acidivorans NBRC 108247
5 reactions and 2 genes.
The model file names no subsystems; reactions are grouped by the subsystem or pathway that their identifiers have in BiGG, VMH, KEGG or MetaCyc, so a group may be only a fragment of its pathway.

1. 4 hydroxyphenylacetate 3 monooxygenase nadh (HPA3MO), EC 1.14.14.9
   H+ + NADH + O2 + 4-Hydroxyphenylacetate -> H2O + NAD+ + 3-4-Dihydroxyphenylacetate  (cytosol)
   Genes: WP_084515370.1

2. 3 4 dihydroxyphenylacetate 2 3 dioxygenase (DHPDO), EC 1.13.11.15
   O2 + 3-4-Dihydroxyphenylacetate -> H+ + 2-Hydroxy-5-carboxymethylmuconate-Semialdehyde  (cytosol)

3. 4 carboxy 2 hydroxymuconate 6 semialdehyde dehydrogenase (CMCMSAD), EC 1.2.1.60
   H2O + NAD+ + 2-Hydroxy-5-carboxymethylmuconate-Semialdehyde -> 2 H+ + NADH + 5-Carboxymethyl-2-hydroxymuconate  (cytosol)
   Genes: WP_067568526.1

4. 5 carboxymethyl 2 hydroxymuconate delta isomerase (CMHMI), EC 5.3.3.10
   5-Carboxymethyl-2-hydroxymuconate -> 5-Carboxy-2-oxohept-3-enedioate  (cytosol)

5. 5 carboxy 2 oxohept 3 enedioate decarboxylation (OPTCCL)
   H+ + 5-Carboxy-2-oxohept-3-enedioate -> CO2 + 2-Hydroxyhepta-2-4-dienedioate  (cytosol)

Genes: WP_067568526.1, WP_084515370.1